beta-Alanine metabolism in unclassified Muribaculaceae (metagenomic species pangenome msp_0813)
Subsystem of Gut microbiome atlas model msp_0813, a genome-scale metabolic model of unclassified Muribaculaceae (metagenomic species pangenome msp_0813). It holds 3 reactions.
The model file names no subsystems; reactions are grouped by the subsystem or pathway that their identifiers have in BiGG, VMH, KEGG or MetaCyc, so a group may be only a fragment of its pathway.

reaction | equation | compartment | EC | gene rule | PMID
L-Aspartate 1-carboxy-lyase | L-Aspartate + H+ => CO2 + beta-Alanine | cytosol | 4.1.1.11, 4.1.1.15 | - | -
(R)-Pantoate:beta-alanine ligase (AMP-forming) | ATP + beta-Alanine + Pantoate => PPi + AMP + PAN | cytosol | 6.3.2.1 | - | -
Propanoyl-CoA:(acceptor) 2,3-oxidoreductase | Acrylyl-CoA + FADH2 => FAD + Propionyl-CoA | cytosol | 1.3.99.3 | - | -